Organism: Ceratophyllum demersum
Source: MapMan bin assignment (PLAZA 5.0)

Genes assigned to this bin (3):
- CDE04G2238
- CDE05G3399
- CDE05G1396

MapMan bin: Protein modification > phosphorylation > protein kinase (Aurora)
Identifier: 18.4.7
Parent bin: Protein modification > phosphorylation
